Minicystis-rosea (paromita98/RECONSTRUCTION-OF-GENOME-SCALE-METABOLIC-MODEL): glycerophosphodiester degradation
Organism: Minicystis rosea
12 reactions.

reaction | equation | compartment | EC | gene rule | PMID
sn-Glycero-3-phosphocholine glycerophosphohydrolase | H2O + Glycerophosphocholine → H+ + Choline + Glycerol-3-phosphate | cytosol | 3.1.4.46 | - | -
glycerol-3-phosphate dehydrogenase (menaquinone 7) | Glycerol-3-phosphate + Menaquinone 7 → Glycerone-phosphate + mql7 | cytosol | 1.1.5.3 | - | -
sn-glycerol 3-phosphate:ubiquinone-8 oxidoreductase | Glycerol-3-phosphate + Ubiquinone-8 → Glycerone-phosphate + Ubiquinol-8 | cytosol | 1.1.5.3 | - | -
glycerol-3-phosphate dehydrogenase (menaquinone-8) | Glycerol-3-phosphate + Menaquinone 8 → Glycerone-phosphate + Menaquinol 8 | cytosol | 1.1.5.3 | - | -
anaerobic glycerol-3-phosphate dehydrogenase | Glycerol-3-phosphate + 2-Demethylmenaquinone 8 → Glycerone-phosphate + 2-Demethylmenaquinol 8 | cytosol | 1.1.5.3 | - | -
glycerol-3-phosphate dehydrogenase (methylmenaquinone 7) | Glycerol-3-phosphate + methylmenaquinone 7 → Glycerone-phosphate + methymenaquinol 7 | cytosol | 1.1.5.3 | - | -
sn-glycerol 3-phosphate:ubiquinone oxidoreductase | Glycerol-3-phosphate + Q → Glycerone-phosphate + QH2 | cytosol | 1.1.5.3 | - | -
sn-glycerol 3-phosphate:quinone oxidoreductase | Glycerol-3-phosphate + Chinone → Glycerone-phosphate + Quinol | cytosol | 1.1.5.3 | - | -
1-(sn-glycero-3-phospho)-1D-myo-inositol glycerophosphohydrolase | H2O + sn-glycero-3-Phospho-1-inositol → H+ + Glycerol-3-phosphate + L-Inositol | cytosol | 3.1.4.46 | - | -
sn-Glycero-3-phosphoethanolamine glycerophosphohydrolase | H2O + Glycerophosphoethanolamine → H+ + Aminoethanol + Glycerol-3-phosphate | cytosol | 3.1.4.46 | - | -
Glycerophosphodiester phosphodiesterase (Glycerophosphoserine) | H2O + Glycerophosphoserine → H+ + L-Serine + Glycerol-3-phosphate | cytosol | 3.1.4.46 | - | -
Glycerophosphodiester phosphodiesterase (Glycerophosphoglycerol) | H2O + Glycerophosphoglycerol → H+ + Glycerol-3-phosphate + Glycerol | cytosol | 3.1.4.46 | - | -